1-deoxy-D-xylulose 5-phosphate biosynthesis in Kushneria avicenniae

Class: Metabolic intermediate biosynthesis. Proteins placed by automatic annotation (unreviewed entries).

Sub-pathway: 1-deoxy-D-xylulose 5-phosphate from D-glyceraldehyde 3-phosphate and pyruvate
Step 1 of 1: 1-deoxy-D-xylulose-5-phosphate synthase (EC 2.2.1.7). Genes: dxs (SAMN05421848_1454, A0A1I1JBI4)
  D-glyceraldehyde 3-phosphate + pyruvate + H(+) = 1-deoxy-D-xylulose 5-phosphate + CO2 [RHEA:12605]
